XMP biosynthesis via salvage pathway in Leuconostoc carnosum JB16

Class: Purine metabolism. Proteins placed by automatic annotation (unreviewed entries).

Sub-pathway: XMP from xanthine
Step 1 of 1: xanthine phosphoribosyltransferase (EC 2.4.2.22). Genes: xpt (C270_07755, K0DC71)
  XMP + diphosphate = xanthine + 5-phospho-alpha-D-ribose 1-diphosphate [RHEA:10800]
